# LOC104805117 targets

Organism: Tarenaya hassleriana
Source: PlantRegMap
Method: promoter motif matches that lie in conserved elements or pass the FunTFBS conservation filter

Targets with a functional binding site (FunTFBS) (60):
LOC104820228, LOC104825386, LOC104807427, LOC104804000, LOC104807334, LOC104818979, TRNAF-GAA, LOC104825206, LOC104802856, LOC104800739, LOC104827131, LOC104802912, LOC104817751, LOC104814270, LOC104817327, LOC104810694, LOC104826490, LOC104827260, LOC104816443, LOC104814579, LOC104816981, LOC104807662, LOC104798846, LOC104807953, LOC104816182,
LOC104812578, LOC104803598, LOC104801695, LOC104818482, LOC104805529, LOC104806016, LOC104807970, LOC104808514, LOC104811930, LOC104826445, LOC104820583, LOC104800507, LOC104805763, LOC104826970, LOC104818282, LOC104823955, LOC104827448, LOC104821679, LOC104822913, LOC104813860, LOC104800795, LOC104823198, LOC104825188, LOC104805624, LOC104819925,
LOC104808584, LOC104825173, LOC104807650, LOC104825620, LOC104811088, LOC104824545, TRNAV-CAC, LOC104807719, LOC104811953, LOC104815091

Targets with a motif in a conserved element (109):
LOC104807622, LOC104800293, LOC104818277, LOC104820956, LOC104819818, LOC104810068, LOC104820743, LOC104799945, LOC104802496, LOC104802771, LOC104806383, LOC104826488, LOC104819554, LOC104808834, LOC104809475, LOC104822414, LOC104815236, LOC104825686, LOC104799885, LOC104804234, LOC104802721, LOC104818298, LOC104827289, LOC104803309, LOC104804864,
LOC104824347, LOC104818616, LOC104811043, LOC104826784, LOC104819812, LOC104819967, LOC104824579, LOC104804482, LOC104823302, LOC104819484, LOC104807963, LOC104816158, LOC104806254, LOC104822280, LOC104804440, LOC104827227, LOC104808810, LOC104814378, LOC104823141, LOC104802114, LOC104802638, LOC104823275, LOC104804202, LOC104809503, LOC104817601,
LOC104801617, LOC104822925, LOC104815257, LOC104827027, LOC104800585, LOC104826007, LOC104812423, LOC104816791, LOC104799164, LOC104799813, LOC104806408, LOC104826937, LOC104802211, LOC104824500, LOC104818608, LOC104810500, LOC104809767, LOC104815656, LOC104817355, LOC104804750, LOC104819085, LOC104827558, LOC104819188, LOC104802112, LOC104801565,
LOC104815676, LOC104803515, LOC104803298, LOC104822328, LOC104819756, LOC104826995, LOC104799313, LOC104816789, LOC104820592, LOC104808289, LOC104814353, LOC104814744, LOC104811871, LOC104804221, LOC104805666, LOC104826009, LOC104810025, LOC104811448, LOC104811006, LOC104817356, LOC104802187, LOC104803880, LOC104820464, LOC104823301, LOC104822557,
LOC104818644, LOC104804216, LOC104805764, LOC104805543, LOC104825334, LOC104821686, LOC104804361, LOC104802305, LOC104804590

Product: protein indeterminate-domain 4, chloroplastic
